Photosynthesis > photophosphorylation > photosystem II > photosynthetic acclimation > acclimation factor activities > light-responsive regulatory protein (SEP)
Carpinus fangiana, MapMan bin assignment (PLAZA 5.0)

Identifier: 1.1.1.5.5.3
Parent bin: Photosynthesis > photophosphorylation > photosystem II > photosynthetic acclimation > acclimation factor activities

Genes assigned to this bin (4):
Cfa001558, Cfa002750, Cfa004569, Cfa009156
